Alpha-aminoadipic semialdehyde dehydrogenase (Succinate-semialdehyde dehydrogenase, mitochondrial, Aldh5a1, UniProt Q8BWF0)

Organism: Mus musculus
EC: 1.2.1.24
Copies in the complex: 4

Reactions catalysed:
Betaine aldehyde + NAD + Water => Betaine + NADH
Allysine + NAD + Water => Aminoadipic acid + NADH

Function:
Catalyzes one step in the degradation of the inhibitory neurotransmitter gamma-aminobutyric acid (GABA).